# Ribosome - Deinococcus peraridilitoris
KEGG pathway dpd03010
Organism: Deinococcus peraridilitoris (Prokaryotes > Bacteria > Deinococcota > Deinococcus)
The steps and any description are KEGG's general ones. This genome's genes are matched to them by orthology.
Only part of this genome's gene assignments is listed here.
Class: Genetic Information Processing > Translation

[Genes]
  Deipe_4276: 23S ribosomal RNA [K01980]
  Deipe_3056: ribosomal protein L15, bacterial/organelle [K02876]
  Deipe_3044: ribosomal protein L16, bacterial/organelle [K02878]
  Deipe_3065: ribosomal protein L17 [K02879]
  Deipe_0668: ribosomal protein L36, bacterial type [K02919]
  Deipe_3049: ribosomal protein L5 [K02931]
  Deipe_0981: ribosomal protein L7/L12 [K02935]
  Deipe_3062: 30S ribosomal protein S11 [K02948]
  Deipe_3031: ribosomal protein S12, bacterial/organelle [K02950]
  Deipe_2001: ribosomal protein S18 [K02963]
  Deipe_3041: ribosomal protein S19, bacterial/organelle [K02965]
  Deipe_3043: ribosomal protein S3, bacterial type [K02982]
  Deipe_3051: ribosomal protein S8 [K02994]
  Deipe_3822: ribosomal protein S9 [K02996]
